Pentose phosphate pathway in Halomonas beimenensis

Class: Carbohydrate degradation. Proteins placed by automatic annotation (unreviewed entries).

Sub-pathway: D-ribose 5-phosphate from D-ribulose 5-phosphate (non-oxidative stage)
Step 1 of 1: ribose-5-phosphate isomerase (EC 5.3.1.6). Genes: rpiA (BEI_0018, A0A291P292)
  aldehydo-D-ribose 5-phosphate = D-ribulose 5-phosphate [RHEA:14657]

Sub-pathway: D-glyceraldehyde 3-phosphate and beta-D-fructose 6-phosphate from D-ribose 5-phosphate and D-xylulose 5-phosphate (non-oxidative stage)
Step 2 of 3: transaldolase (EC 2.2.1.2). Genes: tal (BEI_2268, A0A291P8P8), tal (BEI_2604, A0A291P9Q1)
  D-sedoheptulose 7-phosphate + D-glyceraldehyde 3-phosphate = D-erythrose 4-phosphate + beta-D-fructose 6-phosphate [RHEA:17053]

Sub-pathway: D-ribulose 5-phosphate from D-glucose 6-phosphate (oxidative stage)
Step 1 of 3: glucose-6-phosphate dehydrogenase (NADP(+)) (EC 1.1.1.49); glucose-6-phosphate dehydrogenase [NAD(P)(+)] (EC 1.1.1.363). Genes: zwf (BEI_2913, A0A291PAH4)
  D-glucose 6-phosphate + NADP(+) = 6-phospho-D-glucono-1,5-lactone + NADPH + H(+) [RHEA:15841]
Step 2 of 3: 6-phosphogluconolactonase (EC 3.1.1.31). Genes: pgl (BEI_2912, A0A291PAL0)
  6-phospho-D-glucono-1,5-lactone + H2O = 6-phospho-D-gluconate + H(+) [RHEA:12556]
